Pathway: Terpenoid backbone biosynthesis - Paenibacillus aurantius
KEGG pathway paun00900
Organism: Paenibacillus aurantius (Prokaryotes > Bacteria > Bacilli > Paenibacillus)
The steps and any description are KEGG's general ones. This genome's genes are matched to them by orthology.
Class: Metabolism > Metabolism of terpenoids and polyketides

Terpenoids, also known as isoprenoids, are a large class of natural products consisting of isoprene (C5) units. There are two biosynthetic pathways, the mevalonate pathway and the non-mevalonate pathway or the MEP/DOXP pathway, for the terpenoid building blocks: isopentenyl diphosphate (IPP) and dimethylallyl diphosphate (DMAPP). The action of prenyltransferases then generates higher-order building blocks: geranyl diphosphate (GPP), farsenyl diphosphate (FPP), and geranylgeranyl diphosphate (GGPP), which are the precursors of monoterpenoids (C10), sesquiterpenoids (C15), and diterpenoids (C20), respectively. Condensation of these building blocks gives rise to the precursors of sterols (C30) and carotenoids (C40). The MEP/DOXP pathway is absent in higher animals and fungi, but in green plants the MEP/DOXP and mevalonate pathways co-exist in separate cellular compartments. The MEP/DOXP pathway, operating in the plastids, is responsible for the formation of essential oil monoterpenes and linalyl acetate, some sesquiterpenes, diterpenes, and carotenoids and phytol. The mevalonate pathway, operating in the cytosol, gives rise to triterpenes, sterols, and most sesquiterpenes.

C5 isoprenoid biosynthesis, non-mevalonate pathway (module M00096, complete in this genome):
1) D-Glyceraldehyde 3-phosphate + Pyruvate <=> 1-Deoxy-D-xylulose 5-phosphate. Pyruvate + D-Glyceraldehyde 3-phosphate <=> 1-Deoxy-D-xylulose 5-phosphate + CO2 (R05636, EC 2.2.1.7). Catalysed by 1-deoxy-D-xylulose-5-phosphate synthase: dxs (MJA45_17320).
2) 1-Deoxy-D-xylulose 5-phosphate => 2-C-Methyl-D-erythritol 4-phosphate. 2-C-Methyl-D-erythritol 4-phosphate + NADP+ <=> 1-Deoxy-D-xylulose 5-phosphate + NADPH + H+ (R05688, EC 1.1.1.267). Catalysed by 1-deoxy-D-xylulose-5-phosphate reductoisomerase: MJA45_12340.
3) 2-C-Methyl-D-erythritol 4-phosphate => 4-(Cytidine 5'-diphospho)-2-C-methyl-D-erythritol. 2-C-Methyl-D-erythritol 4-phosphate + CTP <=> 4-(Cytidine 5'-diphospho)-2-C-methyl-D-erythritol + Diphosphate (R05633, EC 2.7.7.60). Catalysed by 2-C-methyl-D-erythritol 4-phosphate cytidylyltransferase: ispD (MJA45_01205).
4) 4-(Cytidine 5'-diphospho)-2-C-methyl-D-erythritol => 2-Phospho-4-(cytidine 5'-diphospho)-2-C-methyl-D-erythritol. 4-(Cytidine 5'-diphospho)-2-C-methyl-D-erythritol + ATP <=> 2-Phospho-4-(cytidine 5'-diphospho)-2-C-methyl-D-erythritol + ADP (R05634, EC 2.7.1.148). Catalysed by 4-diphosphocytidyl-2-C-methyl-D-erythritol kinase: ispE (MJA45_00910).
5) 2-Phospho-4-(cytidine 5'-diphospho)-2-C-methyl-D-erythritol => 2-C-Methyl-D-erythritol 2,4-cyclodiphosphate. 2-Phospho-4-(cytidine 5'-diphospho)-2-C-methyl-D-erythritol <=> 2-C-Methyl-D-erythritol 2,4-cyclodiphosphate + CMP (R05637, EC 4.6.1.12). Catalysed by 2-C-methyl-D-erythritol 2,4-cyclodiphosphate synthase: ispF (MJA45_01210).
6) 2-C-Methyl-D-erythritol 2,4-cyclodiphosphate => 1-Hydroxy-2-methyl-2-butenyl 4-diphosphate. 2-C-Methyl-D-erythritol 2,4-cyclodiphosphate + 2 Reduced ferredoxin <=> 1-Hydroxy-2-methyl-2-butenyl 4-diphosphate + H2O + 2 Oxidized ferredoxin (R08689, EC 1.17.7.1). Catalysed by (E)-4-hydroxy-3-methylbut-2-enyl-diphosphate synthase: ispG (MJA45_07845). Alternatively: 1-Hydroxy-2-methyl-2-butenyl 4-diphosphate + H2O + Oxidized flavodoxin <=> 2-C-Methyl-D-erythritol 2,4-cyclodiphosphate + Reduced flavodoxin (R10859, EC 1.17.7.3). Catalysed by (E)-4-hydroxy-3-methylbut-2-enyl-diphosphate synthase: ispG.
7) 1-Hydroxy-2-methyl-2-butenyl 4-diphosphate => Isopentenyl diphosphate. 1-Hydroxy-2-methyl-2-butenyl 4-diphosphate + 2 Reduced ferredoxin + 2 H+ <=> Isopentenyl diphosphate + 2 Oxidized ferredoxin + H2O (R05884, EC 1.17.7.4). Catalysed by 4-hydroxy-3-methylbut-2-en-1-yl diphosphate reductase: MJA45_21570.
8) Isopentenyl diphosphate <=> Dimethylallyl diphosphate (R01123, EC 5.3.3.2). Catalysed by isopentenyl-diphosphate Delta-isomerase: fni (MJA45_20675).

C10-C20 isoprenoid biosynthesis, bacteria (module M00364, complete in this genome):
1) Dimethylallyl diphosphate + Isopentenyl diphosphate => Geranyl diphosphate. Dimethylallyl diphosphate + Isopentenyl diphosphate <=> Diphosphate + Geranyl diphosphate (R01658, EC 2.5.1.1). Catalysed by geranylgeranyl diphosphate synthase, type II: MJA45_17330.
2) Geranyl diphosphate + Isopentenyl diphosphate => trans,trans-Farnesyl diphosphate. Geranyl diphosphate + Isopentenyl diphosphate <=> Diphosphate + trans,trans-Farnesyl diphosphate (R02003, EC 2.5.1.10). Catalysed by geranylgeranyl diphosphate synthase, type II: MJA45_17330.
3) trans,trans-Farnesyl diphosphate + Isopentenyl diphosphate => Geranylgeranyl diphosphate. trans,trans-Farnesyl diphosphate + Isopentenyl diphosphate <=> Diphosphate + Geranylgeranyl diphosphate (R02061, EC 2.5.1.29). Catalysed by geranylgeranyl diphosphate synthase, type II: MJA45_17330.

Further reactions:
* trans-Anhydromevalonate 5-phosphate => Isopentenyl phosphate. trans-Anhydromevalonate 5-phosphate <=> Isopentenyl phosphate + CO2 (R12895, EC 4.1.1.126). Catalysed by flavin prenyltransferase: MJA45_16790.
* 1-Hydroxy-2-methyl-2-butenyl 4-diphosphate => Dimethylallyl diphosphate. Dimethylallyl diphosphate + 2 Oxidized ferredoxin + H2O <=> 1-Hydroxy-2-methyl-2-butenyl 4-diphosphate + 2 Reduced ferredoxin + 2 H+ (R08210, EC 1.17.7.4). Catalysed by 4-hydroxy-3-methylbut-2-en-1-yl diphosphate reductase: MJA45_21570.
* trans,trans-Farnesyl diphosphate => di-trans,poly-cis-Undecaprenyl diphosphate. trans,trans-Farnesyl diphosphate + 8 Isopentenyl diphosphate <=> di-trans,poly-cis-Undecaprenyl diphosphate + 8 Diphosphate (R06447, EC 2.5.1.31). Catalysed by undecaprenyl diphosphate synthase: MJA45_12330.
* trans,trans-Farnesyl diphosphate => all-trans-Heptaprenyl diphosphate. trans,trans-Farnesyl diphosphate + 4 Isopentenyl diphosphate <=> all-trans-Heptaprenyl diphosphate + 4 Diphosphate (R09247, EC 2.5.1.30). Catalysed by heptaprenyl diphosphate synthase component 2: hepT (MJA45_16780).

Modules complete in this genome:
* C10-C20 isoprenoid biosynthesis, bacteria (M00364)
* C5 isoprenoid biosynthesis, non-mevalonate pathway (M00096)
